Organism: Nocardiopsis alba ATCC BAA-2165, genome GCF_000294515.1 (Actinomycetota); 6 of 10 orthologous groups of one pathway present.

- AcoB, Pyruvate/2-oxoglutarate/acetoin dehydrogenase complex, dehydrogenase (E1) component, beta subunit (COG0022; EC 1.2.4.1): B005_RS00895 (WP_014913603.1, 339 aa), B005_RS07705 (WP_014909586.1, 326 aa), B005_RS08785 (WP_041561775.1, 328 aa), B005_RS09325 (WP_014908958.1, 337 aa)
  N(6)-[(R)-lipoyl]-L-lysyl-[protein] + pyruvate + H(+) = N(6)-[(R)-S(8)-acetyldihydrolipoyl]-L-lysyl-[protein] + CO2
- AceF, Pyruvate/2-oxoglutarate dehydrogenase complex, dihydrolipoamide acyltransferase (E2) component (COG0508; EC 2.3.1.12): B005_RS00890 (WP_014909996.1, 113 aa), B005_RS03840 (WP_014911645.1, 1208 aa), B005_RS08780 (WP_014908857.1, 453 aa), B005_RS09320 (WP_014912256.1, 427 aa), B005_RS27515 (WP_041561759.1, 461 aa)
  N(6)-[(R)-dihydrolipoyl]-L-lysyl-[protein] + acetyl-CoA = N(6)-[(R)-S(8)-acetyldihydrolipoyl]-L-lysyl-[protein] + CoA
- PorA, Pyruvate:ferredoxin oxidoreductase or related 2-oxoacid:ferredoxin oxidoreductase, alpha subunit (COG0674; EC 1.2.7.1): B005_RS12050 (WP_014910951.1, 616 aa)
  2 oxidized [2Fe-2S]-[ferredoxin] + pyruvate + CoA = 2 reduced [2Fe-2S]-[ferredoxin] + acetyl-CoA + CO2 + H(+)
- PorB, Pyruvate:ferredoxin oxidoreductase or related 2-oxoacid:ferredoxin oxidoreductase, beta subunit (COG1013; EC 1.2.7.1): B005_RS12045 (WP_238543926.1, 328 aa)
  2 oxidized [2Fe-2S]-[ferredoxin] + pyruvate + CoA = 2 reduced [2Fe-2S]-[ferredoxin] + acetyl-CoA + CO2 + H(+)
- PorG, Pyruvate:ferredoxin oxidoreductase or related 2-oxoacid:ferredoxin oxidoreductase, gamma subunit (COG1014; EC 1.2.7.1): B005_RS12050 (WP_014910951.1, 616 aa)
  2 oxidized [2Fe-2S]-[ferredoxin] + pyruvate + CoA = 2 reduced [2Fe-2S]-[ferredoxin] + acetyl-CoA + CO2 + H(+)
- AcoA, TPP-dependent pyruvate or acetoin dehydrogenase subunit alpha (COG1071; EC 1.2.4.1): B005_RS00900 (WP_014910417.1, 327 aa), B005_RS07710 (WP_014912602.1, 371 aa), B005_RS08790 (WP_014913225.1, 361 aa), B005_RS09330 (WP_014913521.1, 367 aa)
  N(6)-[(R)-lipoyl]-L-lysyl-[protein] + pyruvate + H(+) = N(6)-[(R)-S(8)-acetyldihydrolipoyl]-L-lysyl-[protein] + CO2
Not found in this genome: PorD (COG1144), PflD (COG1882), AceE (COG2609), PDC1 (COG3961)

Pathway or system: Pyruvate oxidation.
